phaeogem Laminaria digitata MALE: ubiquinol-7 biosynthesis (prokaryotic)
Organism: Laminaria digitata
4 reactions and 26 genes.

reaction | equation | compartment | EC | gene rule | PMID
RXN-9222 | all-trans-heptaprenyl diphosphate + 4-Hydroxybenzoate -> 4-hydroxy-3-heptaprenylbenzoate + diphosphate | cytosol | - | (L_digitata_M_contig3261_1_1) or (L_digitata_M_contig7171_5_1) or (L_digitata_M_contig135058_1_1) or (L_digitata_M_contig135058_1_1 and L_digitata_M_contig86773_1_1 and L_digitata_M_contig87852_1_1) or (L_digitata_M_contig3261_3_1) or (L_digitata_M_contig32345_1_1) | -
RXN-9223 | H+ + 4-hydroxy-3-heptaprenylbenzoate -> CO2 + 2-heptaprenylphenol | cytosol | - | (L_digitata_M_contig126075_1_1 and L_digitata_M_contig127926_2_1) or (L_digitata_M_contig132478_1_1) or (L_digitata_M_contig90572_1_1 and L_digitata_M_contig102947_1_1) or (L_digitata_M_contig120827_1_1) or (L_digitata_M_contig110554_1_1) or (L_digitata_M_contig100672_1_1) or (L_digitata_M_contig84094_1_1) or (L_digitata_M_contig128337_1_1) or (L_digitata_M_contig20096_2_1) or (L_digitata_M_contig85387_1_1) or (L_digitata_M_contig97697_3_1) or (L_digitata_M_contig93675_2_1) | -
2-heptaprenyl-6-methoxy-1,4-benzoquinone methyltransferase | S-adenosyl-L-methionine + 2-methoxy-6-all trans-heptaprenyl-1,4-benzoquinol -> H+ + 6-methoxy-3-methyl-2-all-trans-heptaprenyl-1,4-benzoquinol + S-adenosyl-L-homocysteine | cytosol | - | L_digitata_M_contig126757_2_1 and L_digitata_M_contig37014_1_1 | -
3-demethylubiquinone-7 3-O-methyltransferase | S-adenosyl-L-methionine + 3-demethylubiquinol-7 -> H+ + ubiquinol-7 + S-adenosyl-L-homocysteine | cytosol | - | L_digitata_M_contig108153_1_1 and L_digitata_M_contig93393_2_1 and L_digitata_M_contig153470_1_1 | -

Genes: L_digitata_M_contig3261_1_1, L_digitata_M_contig7171_5_1, L_digitata_M_contig135058_1_1, L_digitata_M_contig86773_1_1, L_digitata_M_contig87852_1_1, L_digitata_M_contig3261_3_1, L_digitata_M_contig32345_1_1, L_digitata_M_contig126075_1_1, L_digitata_M_contig127926_2_1, L_digitata_M_contig132478_1_1, L_digitata_M_contig90572_1_1, L_digitata_M_contig102947_1_1, L_digitata_M_contig120827_1_1, L_digitata_M_contig110554_1_1, L_digitata_M_contig100672_1_1, L_digitata_M_contig84094_1_1, L_digitata_M_contig128337_1_1, L_digitata_M_contig20096_2_1, L_digitata_M_contig85387_1_1, L_digitata_M_contig97697_3_1, L_digitata_M_contig93675_2_1, L_digitata_M_contig126757_2_1, L_digitata_M_contig37014_1_1, L_digitata_M_contig108153_1_1, L_digitata_M_contig93393_2_1, L_digitata_M_contig153470_1_1